Organism: Malassezia pachydermatis. Proteins placed by automatic annotation (unreviewed entries).

Sub-pathway: L-leucine from 3-methyl-2-oxobutanoate
Step 2 of 4: 3-isopropylmalate dehydratase (EC 4.2.1.33). Genes: Malapachy_1584 (A0A0M9VNA0)
  (2R,3S)-3-isopropylmalate = (2S)-2-isopropylmalate [RHEA:32287]
Step 3 of 4: 3-isopropylmalate dehydrogenase (EC 1.1.1.85). Genes: Malapachy_3955 (A0A0M9VPB0)
  (2R,3S)-3-isopropylmalate + NAD(+) = 4-methyl-2-oxopentanoate + CO2 + NADH [RHEA:32271]

Pathway: L-leucine biosynthesis (amino-acid biosynthesis) in Malassezia pachydermatis.
